Sphingolipid metabolism - Burkholderia mallei NCTC 10247
KEGG pathway bmn00600
Organism: Burkholderia mallei NCTC 10247 (Prokaryotes > Bacteria > Betaproteobacteria > Burkholderia)
Genes are placed on KEGG's reference pathway by orthology. The organism may not use every step.
Class: Metabolism > Lipid metabolism

## Reactions
Gangliotriaosylceramide-II3 sulfate => Lactosylceramide sulfate. Gangliotriaosylceramide-II3 sulfate + H2O <=> Lactosylceramide sulfate + N-Acetyl-D-galactosamine (R12963, EC 3.2.1.52). Catalysed by hexosaminidase: BMA10247_2873.
Globoside => alpha-D-Galactosyl-(1->4)-beta-D-galactosyl-(1->4)-beta-D-glucosyl-(1<->1)-ceramide. alpha-D-Galactosyl-(1->4)-beta-D-galactosyl-(1->4)-beta-D-glucosyl-(1<->1)-ceramide + N-Acetyl-D-galactosamine <=> Globoside + H2O (R04184, EC 3.2.1.52). Catalysed by hexosaminidase: BMA10247_2873.
N-Acetyl-D-galactosaminyl-(N-acetylneuraminyl)-D-galactosyl-D-glucosylceramide => GM3. N-Acetyl-D-galactosaminyl-(N-acetylneuraminyl)-D-galactosyl-D-glucosylceramide + H2O <=> GM3 + N-Acetyl-D-galactosamine (R04586, EC 3.2.1.52). Catalysed by hexosaminidase: BMA10247_2873.
GA2 => Lactosylceramide. GA2 + H2O <=> Lactosylceramide + N-Acetyl-D-galactosamine (R03492, EC 3.2.1.52). Catalysed by hexosaminidase: BMA10247_2873.

## Other genes on the map
hpnI (BMA10247_1749): hopanoid biosynthesis associated glycosyltransferase protein HpnI
BMA10247_3328: glycosyltransferase, group 2 family
